Organism: Gossypium davidsonii. Proteins placed by automatic annotation (unreviewed entries).

Member: phosphoenolpyruvate carboxykinase (ATP) (EC 4.1.1.49). Genes: Godav_012566 (A0A7J8REX9), Godav_027728 (A0A7J8RWZ4), Godav_006070 (A0A7J8S426)
  oxaloacetate + ATP = phosphoenolpyruvate + ADP + CO2 [RHEA:18617]

Pathway: gluconeogenesis (carbohydrate biosynthesis) in Gossypium davidsonii.
